Sec pathway in Pradoshia D12

Genome GCF_008935075.1 (Bacilli); 7 of 9 orthologous groups present.

- SecA, Preprotein translocase subunit SecA (COG0653): F7984_RS17300 (WP_140461796.1, 834 aa)
- SecE, Preprotein translocase subunit SecE (COG0690): F7984_RS00565 (WP_066103034.1, 60 aa)
- SecG, Protein translocase subunit SecG (COG1314): F7984_RS16910 (WP_066106882.1, 77 aa)
- SecY, Preprotein translocase subunit SecY (COG0201): F7984_RS00750 (WP_066102930.1, 430 aa)
- Srp, Signal recognition particle GTPase Srp/Ffh (COG0541): F7984_RS06680 (WP_139891263.1, 448 aa)
- FtsY, Signal recognition particle GTPase FtsY (COG0552): F7984_RS06670 (WP_139891264.1, 329 aa)
- YidC, Membrane protein insertase Oxa1/YidC/SpoIIIJ (COG0706): F7984_RS07750 (WP_308810529.1, 260 aa), F7984_RS18840 (WP_225983635.1, 262 aa)
Not found in this genome: SecB (COG1952), Oxa1 (COG1422)
